Organism: Turneriella parva DSM 21527, genome GCF_000266885.1 (Spirochaetota); 10 of 10 orthologous groups of one pathway present.

- PyrB, Asparta (COG0540; Hte carbamoyltransferase, catalytic subunit): TURPA_RS18540 (WP_014804796.1, 310 aa)
- PyrC, Dihydroorotase (COG0418; EC 3.5.2.3): TURPA_RS11630 (WP_014803498.1, 349 aa)
- AllB, Dihydroorotase (COG0044; EC 3.5.2.3): TURPA_RS06290 (WP_014802456.1, 450 aa)
- PyrD, Dihydroorotate dehydrogenase (COG0167; EC 1.3.5.2): TURPA_RS02750 (WP_041948265.1, 338 aa)
- PyrE, Orotate phosphoribosyltransferase (COG0461; EC 2.4.2.10): TURPA_RS03010 (WP_014801802.1, 195 aa)
- PyrF, Orotidine-5'-phosphate decarboxylase (COG0284; EC 4.1.1.23): TURPA_RS05810 (WP_014802360.1, 235 aa)
- Adk, Adenylate kinase (COG0563; EC 2.7.4.3): TURPA_RS12730 (WP_245536790.1, 187 aa)
- PyrH, Uridylate kinase (COG0528; EC 2.7.4.22): TURPA_RS02155 (WP_014801641.1, 258 aa)
- Ndk, Nucleoside diphosphate kinase (COG0105; EC 2.7.4.6): TURPA_RS06680 (WP_014802529.1, 142 aa)
- PyrG, CTP synthase (UTP-ammonia lyase) (COG0504; EC 6.3.4.2): TURPA_RS14140 (WP_014803984.1, 545 aa)

Pathway or system: Pyrimidine biosynthesis.
